Biotin biosynthesis in Caminibacter mediatlanticus TB-2

Genome GCF_005843985.1 (Campylobacterota); 6 of 8 orthologous groups present.

- UbiE, Ubiquinone/menaquinone biosynthesis C-methylase UbiE/MenG (COG2226): FE773_RS01295 (WP_244924453.1, 202 aa), FE773_RS04275 (WP_175403749.1, 225 aa), FE773_RS06485 (WP_138323541.1, 235 aa), FE773_RS08615 (WP_138323827.1, 245 aa)
- BioF, 7-keto-8-aminopelargonate synthetase (COG0156; EC 2.3.1.47): FE773_RS00420 (WP_244924451.1, 354 aa)
  6-carboxyhexanoyl-[ACP] + L-alanine + H(+) = (8S)-8-amino-7-oxononanoate + holo-[ACP] + CO2
- BioA, Adenosylmethionine-8-amino-7-oxononanoate aminotransferase (COG0161; EC 2.6.1.62): FE773_RS05735 (WP_007474367.1, 430 aa)
  (8S)-8-amino-7-oxononanoate + S-adenosyl-L-methionine = S-adenosyl-4-methylsulfanyl-2-oxobutanoate + (7R,8S)-7,8-diammoniononanoate
- BioD, Dethiobiotin synthetase (COG0132; EC 6.3.3.3): FE773_RS02270 (WP_007474695.1, 205 aa)
  (7R,8S)-7,8-diammoniononanoate + CO2 + ATP = (4R,5S)-dethiobiotin + ADP + phosphate + 3 H(+)
- BioB, Biotin synthase (COG0502; EC 2.8.1.6): FE773_RS00445 (WP_007474871.1, 274 aa)
  (4R,5S)-dethiobiotin + (sulfur carrier)-SH + 2 reduced [2Fe-2S]-[ferredoxin] + 2 S-adenosyl-L-methionine = (sulfur carrier)-H + biotin + 2 5'-deoxyadenosine + 2 L-methionine + 2 oxidized [2Fe-2S]-[ferredoxin]
- BirA2, Biotin-protein ligase (COG0340; EC 6.3.4.15): FE773_RS07705 (WP_175403763.1, 206 aa)
  biotin + L-lysyl-[protein] + ATP = N(6)-biotinyl-L-lysyl-[protein] + AMP + diphosphate + H(+)
Not found in this genome: CypX (COG2124), BioW (COG1424)
